MapMan bin: Protein translocation > endoplasmic reticulum > GET post-translational insertion system > receptor component GET2
Species: Arabidopsis thaliana
Database: MapMan bin assignment (MapMan store resource 532)
Identifier: 23.3.2.1
Parent bin: Protein translocation > endoplasmic reticulum > GET post-translational insertion system

Genes assigned to this bin (2):
- AT1G52343 (uncharacterized protein)
- AT4G32680 (uncharacterized protein)
